Pyrimidine metabolism in Treponema putidum OMZ 758
Subsystem of EMBL GEMs Treponema putidum OMZ 758, a genome-scale metabolic model of Treponema putidum OMZ 758. It holds 3 reactions and 3 genes.
The model file names no subsystems; reactions are grouped by the subsystem or pathway that their identifiers have in BiGG, VMH, KEGG or MetaCyc, so a group may be only a fragment of its pathway.

reaction | equation | compartment | EC | gene rule | PMID
DCMP deaminase | DCMP + H+ + H2O <-> DUMP + Ammonium | cytosol | 3.5.4.12 | WP_044977581.1 | -
Pyrimidine-nucleoside phosphorylase (cytosine) | Cytosine + Alpha-D-Ribose 1-phosphate -> Cytidine + Phosphate | cytosol | 2.4.2.2 | WP_044977556.1 | -
Uridine kinase (ITP:Uridine) | ITP + Uridine -> H+ + IDP + UMP | cytosol | 2.7.1.48 | WP_044977445.1 | -

Genes: WP_044977581.1, WP_044977556.1, WP_044977445.1